Protein export - Thermotoga maritima MSB8
KEGG pathway tmi03060
Organism: Thermotoga maritima MSB8 (Prokaryotes > Bacteria > Thermotogota > Thermotoga)
The steps and any description are KEGG's general ones. This genome's genes are matched to them by orthology.
Class: Genetic Information Processing > Folding, sorting and degradation

Genes
  secY (THEMA_06900): preprotein translocase subunit SecY [K03076]
  THEMA_02430: preprotein translocase subunit SecE [K03073]
  THEMA_02290: preprotein translocase subunit SecG [K03075]
  THEMA_00335: preprotein translocase subunit SecD [K03072]
  THEMA_00330: preprotein translocase subunit SecF [K03074]
  THEMA_00340: membrane protein [K03210]
  THEMA_07010: membrane protein insertase YidC [K03217]
  secA (THEMA_06390): preprotein translocase subunit SecA [K03070; EC 7.4.2.8]
  THEMA_06455: signal recognition particle protein Srp54 [K03106; EC 3.6.5.4]
  THEMA_01820: cell division protein FtsY [K03110]
  THEMA_06420: signal peptidase I [K03100; EC 3.4.21.89]
  THEMA_02375: peptidase A8 [K03101; EC 3.4.23.36]
